Fatty acid biosynthesis in Candidatus Moranella endobia PCIT

Class: Lipid metabolism. Proteins placed by automatic annotation (unreviewed entries).

Member: enoyl-[acyl-carrier-protein] reductase (NADH) (EC 1.3.1.9). Genes: MEPCIT_037 (F7XX76)
  a 2,3-saturated acyl-[ACP] + NAD(+) = a (2E)-enoyl-[ACP] + NADH + H(+) [RHEA:10240]
Member: 3-hydroxyacyl-[acyl-carrier-protein] dehydratase (EC 4.2.1.59). Genes: fabA (MEPCIT_383, F7XY34)
  a (3R)-hydroxyacyl-[ACP] = a (2E)-enoyl-[ACP] + H2O [RHEA:13097]
Member: 3-oxoacyl-[acyl-carrier-protein] reductase (EC 1.1.1.100). Genes: fabG (MEPCIT_151, F7XXI0)
  a (3R)-hydroxyacyl-[ACP] + NADP(+) = a 3-oxoacyl-[ACP] + NADPH + H(+) [RHEA:17397]
Member: beta-ketoacyl-[acyl-carrier-protein] synthase I (EC 2.3.1.41). Genes: fabF (MEPCIT_325, F7XXY3)
  a fatty acyl-[ACP] + malonyl-[ACP] + H(+) = a 3-oxoacyl-[ACP] + holo-[ACP] + CO2 [RHEA:22836]
  (3Z)-decenoyl-[ACP] + malonyl-[ACP] + H(+) = 3-oxo-(5Z)-dodecenoyl-[ACP] + holo-[ACP] + CO2 [RHEA:54940]
Member: [acyl-carrier-protein] S-malonyltransferase (EC 2.3.1.39). Genes: fabD (MEPCIT_152, F7XXI1)
  holo-[ACP] + malonyl-CoA = malonyl-[ACP] + CoA [RHEA:41792]
Other members. Genes: acpP (MEPCIT_150, F7XXH9), MEPCIT_236 (F7XXQ6)
